EMBL GEMs Bacillus korlensis NBRC 107688: Glycerolipid metabolism
Organism: Bacillus korlensis NBRC 107688
3 reactions and 6 genes.
The model file names no subsystems; reactions are grouped by the subsystem or pathway that their identifiers have in BiGG, VMH, KEGG or MetaCyc, so a group may be only a fragment of its pathway.

- D-Glyceraldehyde + H+ + NADPH -> Glycerol + NADP+ in the cytosol. Alcohol dehydrogenase  glycerol  NADP (EC 1.1.1.72), encoded by WP_066047378.1 or WP_066059994.1.
- ATP + Dihydroxyacetone -> ADP + Dihydroxyacetone phosphate + H+ in the cytosol. Dihydroxyacetone kinase (EC 2.7.1.29), encoded by WP_066055360.1.
- D-Glyceraldehyde + H2O + NAD+ -> (R)-Glycerate + 2 H+ + NADH in the cytosol. D-Glyceraldehyde dehydrogenase (EC 1.2.1.3), encoded by WP_066048234.1 or WP_066048439.1 or WP_066051792.1.

Genes: WP_066047378.1, WP_066059994.1, WP_066055360.1, WP_066048234.1, WP_066048439.1, WP_066051792.1